# Cell cycle organisation > mitosis and meiosis > sister chromatid separation > spindle assembly checkpoint machinery > checkpoint protein (MAD3/BUBR1)

Organism: Brassica napus
Source: MapMan bin assignment (PLAZA 5.0)

Genes assigned to this bin (8):
- A05p11970
- A10p30760
- C01p41420
- C04p15520
- C04p63070
- C05p49160
- C06p34250
- C09p71250

Identifier: 13.3.4.5.5
Parent bin: Cell cycle organisation > mitosis and meiosis > sister chromatid separation > spindle assembly checkpoint machinery
